Protein lipoylation via endogenous pathway in Pseudideonella sakaiensis

Class: Protein modification. Proteins placed by automatic annotation (unreviewed entries).

Sub-pathway: protein N(6)-(lipoyl)lysine from octanoyl-[acyl-carrier-protein]
Step 1 of 2: lipoyl(octanoyl) transferase (EC 2.3.1.181). Genes: lipB (ISF6_3505, A0A0K8P5T7)
  octanoyl-[ACP] + L-lysyl-[protein] = N(6)-octanoyl-L-lysyl-[protein] + holo-[ACP] + H(+) [RHEA:17665]
Step 2 of 2: lipoyl synthase (EC 2.8.1.8). Genes: lipA (ISF6_3504, A0A0K8P4U2)
  [[Fe-S] cluster scaffold protein carrying a second [4Fe-4S](2+) cluster] + N(6)-octanoyl-L-lysyl-[protein] + 2 oxidized [2Fe-2S]-[ferredoxin] + 2 S-adenosyl-L-methionine + 4 H(+) = [[Fe-S] cluster scaffold protein] + N(6)-[(R)-dihydrolipoyl]-L-lysyl-[protein] + 4 Fe(3+) + 2 hydrogen sulfide + 2 5'-deoxyadenosine + 2 L-methionine + 2 reduced [2Fe-2S]-[ferredoxin] [RHEA:16585]
